Lipoprotein biosynthesis (diacylglyceryl transfer) in Cnuella takakiae

Class: Protein modification. Proteins placed by automatic annotation (unreviewed entries).

Member: phosphatidylglycerol--prolipoprotein diacylglyceryl transferase (EC 2.5.1.145). Genes: lgt (SAMN05444008_101182, A0A1M4SNH5)
  L-cysteinyl-[prolipoprotein] + a 1,2-diacyl-sn-glycero-3-phospho-(1'-sn-glycerol) = an S-1,2-diacyl-sn-glyceryl-L-cysteinyl-[prolipoprotein] + sn-glycerol 1-phosphate + H(+) [RHEA:56712]
